Phytoene biosynthesis in Amycolatopsis vancoresmycina DSM 44592

Class: Carotenoid biosynthesis. Proteins placed by automatic annotation (unreviewed entries).

Other members. Genes: H480_11852 (R1GAD5)
